A KEGG organism pathway
Organism: Pistacia vera (pistachio) (Eukaryotes > Plants > Eudicots > Sumac family)
Projected from a reference pathway through KEGG orthologs, so not all of it need apply to this organism.

[Reaction sequence 1]
1. Pyruvate + Thiamin diphosphate => 2-(alpha-Hydroxyethyl)thiamine diphosphate. Pyruvate + Thiamin diphosphate <=> 2-(alpha-Hydroxyethyl)thiamine diphosphate + CO2 (R00014, EC 1.2.4.1). Catalysed by pyruvate dehydrogenase E1 component subunit alpha: 116109036, 116117220, 116117249, 116141137; pyruvate dehydrogenase E1 component subunit beta: 116105193, 116105209, 116135742, 116140747, 116140756, 116140759.
2. 2-(alpha-Hydroxyethyl)thiamine diphosphate + Enzyme N6-(lipoyl)lysine <=> [Dihydrolipoyllysine-residue acetyltransferase] S-acetyldihydrolipoyllysine + Thiamin diphosphate (R03270, EC 1.2.4.1). Catalysed by pyruvate dehydrogenase E1 component subunit alpha: 116109036, 116117220, 116117249, 116141137; pyruvate dehydrogenase E1 component subunit beta: 116105193, 116105209, 116135742, 116140747, 116140756, 116140759.
3. [Dihydrolipoyllysine-residue acetyltransferase] S-acetyldihydrolipoyllysine => Acetyl-CoA + Enzyme N6-(dihydrolipoyl)lysine. Acetyl-CoA + Enzyme N6-(dihydrolipoyl)lysine <=> CoA + [Dihydrolipoyllysine-residue acetyltransferase] S-acetyldihydrolipoyllysine (R02569, EC 2.3.1.12). Catalysed by pyruvate dehydrogenase E2 component (dihydrolipoyllysine-residue acetyltransferase): 116104853, 116107442, 116109794, 116136401, 116136980.
- Alternative to steps 1-3: Pyruvate => Acetyl-CoA. Pyruvate + CoA + NAD+ <=> Acetyl-CoA + CO2 + NADH + H+ (R00209, EC 1.2.1.104). Catalysed by pyruvate dehydrogenase E1 component subunit alpha: 116109036, 116117220, 116117249, 116141137; pyruvate dehydrogenase E1 component subunit beta: 116105193, 116105209, 116135742, 116140747, 116140756, 116140759; dihydrolipoyl dehydrogenase: 116110904, 116122790, 116122832; pyruvate dehydrogenase E2 component (dihydrolipoyllysine-residue acetyltransferase): 116104853, 116107442, 116109794, 116136401, 116136980.
4. Enzyme N6-(dihydrolipoyl)lysine <=> Enzyme N6-(lipoyl)lysine. Enzyme N6-(dihydrolipoyl)lysine + NAD+ <=> Enzyme N6-(lipoyl)lysine + NADH + H+ (R07618, EC 1.8.1.4). Catalysed by dihydrolipoyl dehydrogenase: 116110904, 116122790, 116122832.

[Reaction sequence 2]
1. Octanoyl-[acp] => [Lipoyl-carrier protein E2]-N6-octanoyl-L-lysine. Octanoyl-[acp] + Lipoyl-carrier protein E2 <=> [Lipoyl-carrier protein E2]-N6-octanoyl-L-lysine + Acyl-carrier protein (R12427, EC 2.3.1.181). Catalysed by lipoyl(octanoyl) transferase: 116110626.
2. [Lipoyl-carrier protein E2]-N6-octanoyl-L-lysine => Enzyme N6-(dihydrolipoyl)lysine. [Lipoyl-carrier protein E2]-N6-octanoyl-L-lysine + [Fe-S] cluster scaffold protein carrying a [4Fe-4S]2+ cluster + 2 S-Adenosyl-L-methionine + 2 Reduced [2Fe-2S] ferredoxin + 8 H+ <=> Enzyme N6-(dihydrolipoyl)lysine + [Fe-S] cluster scaffold protein + 2 Hydrogen sulfide + 4 Fe2+ + 2 L-Methionine + 2 5'-Deoxyadenosine + 2 Oxidized [2Fe-2S] ferredoxin (R12423, EC 2.8.1.8). Catalysed by lipoyl synthase: 116126210, 116129120.
3. From the substrate of step 1: Octanoyl-[acp] => [Glycine cleavage system H]-N6-octanoyl-L-lysine. Octanoyl-[acp] + Glycine cleavage system H <=> [Glycine cleavage system H]-N6-octanoyl-L-lysine + Acyl-carrier protein (R12428, EC 2.3.1.181). Catalysed by lipoyl(octanoyl) transferase: 116110626; lipoyl(octanoyl) transferase 2: 116141368.
4. [Glycine cleavage system H]-N6-octanoyl-L-lysine => Dihydrolipoylprotein. [Glycine cleavage system H]-N6-octanoyl-L-lysine + [Fe-S] cluster scaffold protein carrying a [4Fe-4S]2+ cluster + 2 S-Adenosyl-L-methionine + 2 Reduced [2Fe-2S] ferredoxin + 8 H+ <=> Dihydrolipoylprotein + [Fe-S] cluster scaffold protein + 2 Hydrogen sulfide + 4 Fe2+ + 2 L-Methionine + 2 5'-Deoxyadenosine + 2 Oxidized [2Fe-2S] ferredoxin (R12424, EC 2.8.1.8). Catalysed by lipoyl synthase: 116126210, 116129120.

[Reaction sequence 3]
1. Glycine + Lipoylprotein <=> [Protein]-S8-aminomethyldihydrolipoyllysine + CO2 (R03425, EC 1.4.4.2). Catalysed by glycine cleavage system P protein (glycine dehydrogenase): 116143266.
2. [Protein]-S8-aminomethyldihydrolipoyllysine + Tetrahydrofolate <=> Dihydrolipoylprotein + 5,10-Methylenetetrahydrofolate + Ammonia (R04125, EC 2.1.2.10). Catalysed by glycine cleavage system T protein (aminomethyltransferase): 116129179, 116142911.
3. Dihydrolipoylprotein <=> Lipoylprotein. Dihydrolipoylprotein + NAD+ <=> Lipoylprotein + NADH + H+ (R03815, EC 1.8.1.4). Catalysed by dihydrolipoyl dehydrogenase: 116110904, 116122790, 116122832.
4. From the substrate of step 2: Glycine + Tetrahydrofolate => Ammonia + 5,10-Methylenetetrahydrofolate. Glycine + Tetrahydrofolate + NAD+ <=> 5,10-Methylenetetrahydrofolate + Ammonia + CO2 + NADH + H+ (R01221, EC 1.4.1.27). Catalysed by glycine cleavage system P protein (glycine dehydrogenase): 116143266; dihydrolipoyl dehydrogenase: 116110904, 116122790, 116122832; glycine cleavage system T protein (aminomethyltransferase): 116129179, 116142911; glycine cleavage system H protein: 116117509, 116126587, 116146812.

[Further reactions]
- Links Enzyme N6-(dihydrolipoyl)lysine + 2-Methylpropanoyl-CoA and [Dihydrolipoyllysine-residue (2-methylpropanoyl)transferase] S-(2-methylpropanoyl)dihydrolipoyllysine. 2-Methylpropanoyl-CoA + Enzyme N6-(dihydrolipoyl)lysine <=> CoA + [Dihydrolipoyllysine-residue (2-methylpropanoyl)transferase] S-(2-methylpropanoyl)dihydrolipoyllysine (R02662, EC 2.3.1.168). Catalysed by 2-oxoisovalerate dehydrogenase E2 component (dihydrolipoyl transacylase): 116135632.
- Links Enzyme N6-(dihydrolipoyl)lysine + (S)-2-Methylbutanoyl-CoA and [Dihydrolipoyllysine-residue (2-methylpropanoyl)transferase] S-(2-methylbutanoyl)dihydrolipoyllysine. (S)-2-Methylbutanoyl-CoA + Enzyme N6-(dihydrolipoyl)lysine <=> CoA + [Dihydrolipoyllysine-residue (2-methylpropanoyl)transferase] S-(2-methylbutanoyl)dihydrolipoyllysine (R03174, EC 2.3.1.168). Catalysed by 2-oxoisovalerate dehydrogenase E2 component (dihydrolipoyl transacylase): 116135632.
- Links Enzyme N6-(dihydrolipoyl)lysine + 3-Methylbutanoyl-CoA and [Dihydrolipoyllysine-residue (2-methylpropanoyl)transferase] S-(3-methylbutanoyl)dihydrolipoyllysine. 3-Methylbutanoyl-CoA + Enzyme N6-(dihydrolipoyl)lysine <=> CoA + [Dihydrolipoyllysine-residue (2-methylpropanoyl)transferase] S-(3-methylbutanoyl)dihydrolipoyllysine (R04097, EC 2.3.1.168). Catalysed by 2-oxoisovalerate dehydrogenase E2 component (dihydrolipoyl transacylase): 116135632.
- 2-Oxoglutarate + Thiamin diphosphate => 3-Carboxy-1-hydroxypropyl-ThPP. 2-Oxoglutarate + Thiamin diphosphate <=> 3-Carboxy-1-hydroxypropyl-ThPP + CO2 (R00621, EC 1.2.4.2). Catalysed by 2-oxoglutarate dehydrogenase E1 component: 116128801.
- 3-Carboxy-1-hydroxypropyl-ThPP + Enzyme N6-(lipoyl)lysine <=> [Dihydrolipoyllysine-residue succinyltransferase] S-succinyldihydrolipoyllysine + Thiamin diphosphate (R03316, EC 1.2.4.2). Catalysed by 2-oxoglutarate dehydrogenase E1 component: 116128801.
- Links Thiamin diphosphate + 3-Methyl-2-oxobutanoic acid and 2-Methyl-1-hydroxypropyl-ThPP. 3-Methyl-2-oxobutanoic acid + Thiamin diphosphate <=> 2-Methyl-1-hydroxypropyl-ThPP + CO2 (R07599, EC 1.2.4.4). Catalysed by 2-oxoisovalerate dehydrogenase E1 component subunit alpha: 116117190, 116140362; 2-oxoisovalerate dehydrogenase E1 component subunit beta: 116107125.
- Links 2-Methyl-1-hydroxypropyl-ThPP + Enzyme N6-(lipoyl)lysine and Thiamin diphosphate + [Dihydrolipoyllysine-residue (2-methylpropanoyl)transferase] S-(2-methylpropanoyl)dihydrolipoyllysine. 2-Methyl-1-hydroxypropyl-ThPP + Enzyme N6-(lipoyl)lysine <=> [Dihydrolipoyllysine-residue (2-methylpropanoyl)transferase] S-(2-methylpropanoyl)dihydrolipoyllysine + Thiamin diphosphate (R07600, EC 1.2.4.4). Catalysed by 2-oxoisovalerate dehydrogenase E1 component subunit alpha: 116117190, 116140362; 2-oxoisovalerate dehydrogenase E1 component subunit beta: 116107125.
- Links Thiamin diphosphate + 4-Methyl-2-oxopentanoate and 3-Methyl-1-hydroxybutyl-ThPP. 4-Methyl-2-oxopentanoate + Thiamin diphosphate <=> 3-Methyl-1-hydroxybutyl-ThPP + CO2 (R07601, EC 1.2.4.4). Catalysed by 2-oxoisovalerate dehydrogenase E1 component subunit alpha: 116117190, 116140362; 2-oxoisovalerate dehydrogenase E1 component subunit beta: 116107125.
- Links 3-Methyl-1-hydroxybutyl-ThPP + Enzyme N6-(lipoyl)lysine and Thiamin diphosphate + [Dihydrolipoyllysine-residue (2-methylpropanoyl)transferase] S-(3-methylbutanoyl)dihydrolipoyllysine. 3-Methyl-1-hydroxybutyl-ThPP + Enzyme N6-(lipoyl)lysine <=> [Dihydrolipoyllysine-residue (2-methylpropanoyl)transferase] S-(3-methylbutanoyl)dihydrolipoyllysine + Thiamin diphosphate (R07602, EC 1.2.4.4). Catalysed by 2-oxoisovalerate dehydrogenase E1 component subunit alpha: 116117190, 116140362; 2-oxoisovalerate dehydrogenase E1 component subunit beta: 116107125.
- Links Thiamin diphosphate + (S)-3-Methyl-2-oxopentanoic acid and 2-Methyl-1-hydroxybutyl-ThPP. (S)-3-Methyl-2-oxopentanoic acid + Thiamin diphosphate <=> 2-Methyl-1-hydroxybutyl-ThPP + CO2 (R07603, EC 1.2.4.4). Catalysed by 2-oxoisovalerate dehydrogenase E1 component subunit alpha: 116117190, 116140362; 2-oxoisovalerate dehydrogenase E1 component subunit beta: 116107125.
- Links 2-Methyl-1-hydroxybutyl-ThPP + Enzyme N6-(lipoyl)lysine and Thiamin diphosphate + [Dihydrolipoyllysine-residue (2-methylpropanoyl)transferase] S-(2-methylbutanoyl)dihydrolipoyllysine. 2-Methyl-1-hydroxybutyl-ThPP + Enzyme N6-(lipoyl)lysine <=> [Dihydrolipoyllysine-residue (2-methylpropanoyl)transferase] S-(2-methylbutanoyl)dihydrolipoyllysine + Thiamin diphosphate (R07604, EC 1.2.4.4). Catalysed by 2-oxoisovalerate dehydrogenase E1 component subunit alpha: 116117190, 116140362; 2-oxoisovalerate dehydrogenase E1 component subunit beta: 116107125.
- [Dihydrolipoyllysine-residue succinyltransferase] S-glutaryldihydrolipoyllysine => Enzyme N6-(dihydrolipoyl)lysine + Glutaryl-CoA. Glutaryl-CoA + Enzyme N6-(dihydrolipoyl)lysine <=> CoA + [Dihydrolipoyllysine-residue succinyltransferase] S-glutaryldihydrolipoyllysine (R02571, EC 2.3.1.61). Catalysed by 2-oxoglutarate dehydrogenase E2 component (dihydrolipoamide succinyltransferase): 116133942, 116143235.
- [Dihydrolipoyllysine-residue succinyltransferase] S-succinyldihydrolipoyllysine => Succinyl-CoA + Enzyme N6-(dihydrolipoyl)lysine. Succinyl-CoA + Enzyme N6-(dihydrolipoyl)lysine <=> CoA + [Dihydrolipoyllysine-residue succinyltransferase] S-succinyldihydrolipoyllysine (R02570, EC 2.3.1.61). Catalysed by 2-oxoglutarate dehydrogenase E2 component (dihydrolipoamide succinyltransferase): 116133942, 116143235.

The pathway described above: Lipoic acid metabolism - Pistacia vera (pistachio)
KEGG pathway pvy00785
Class: Metabolism > Metabolism of cofactors and vitamins

[Modules complete in this genome]
- Glycine cleavage system (M00621)
- Pyruvate oxidation, pyruvate => acetyl-CoA (M00307)
- Lipoic acid biosynthesis, plants and bacteria, octanoyl-ACP => dihydrolipoyl-E2/H (M00881)
- Lipoic acid biosynthesis, eukaryotes, octanoyl-ACP => dihydrolipoyl-H (M00882)
